Organism: Davidia involucrata
Source: MapMan bin assignment (PLAZA 5.0)

Genes assigned to this bin (7):
Dinv03513, Dinv12454, Dinv30365, Dinv36795, Dinv37888, Dinv41825, Dinv42348

MapMan bin: Phytohormone action > abscisic acid > perception and signalling > receptor activities > cytoplasm-localized receptor complex > regulatory phosphatase component
Identifier: 11.1.2.1.1.2
Parent bin: Phytohormone action > abscisic acid > perception and signalling > receptor activities > cytoplasm-localized receptor complex
